MapMan bin: Protein homeostasis > protein quality control > smallHsp holdase chaperone activities > class-C-IV protein
Species: Quercus lobata
Database: MapMan bin assignment (PLAZA 5.0)
Identifier: 19.1.8.4
Parent bin: Protein homeostasis > protein quality control > smallHsp holdase chaperone activities

Genes assigned to this bin (1):
- LOC115993200 (18.5 kDa class I heat shock protein-like)
